EMBL GEMs Desulfamplus magnetovallimortis: Fatty Acid Degradation
Organism: Desulfamplus magnetovallimortis
3 reactions and 7 genes.
The model file names no subsystems; reactions are grouped by the subsystem or pathway that their identifiers have in BiGG, VMH, KEGG or MetaCyc, so a group may be only a fragment of its pathway.

1. Acyl-CoA dehydrogenase (butanoyl-CoA), EC 1.3.99.2
   Crotonoyl-CoA + H+ + NADH -> Butanoyl-CoA + NAD+  (cytosol)
   Genes: WP_080798075.1 or WP_080801542.1 or WP_080804776.1

2. Acyl-CoA dehydrogenase (hexanoyl-CoA), EC 1.3.1.44
   H+ + Trans-Hex-2-enoyl-CoA + NADH -> Hexanoyl-CoA (n-C6:0CoA) + NAD+  (cytosol)
   Genes: WP_080798075.1 or WP_080801542.1

3. Fatty acid  CoA ligase  tetradecanoate
   ATP + CoA + Tetradecanoate (n-C14:0) -> AMP + Diphosphate + Tetradecanoyl-CoA (n-C14:0CoA)  (cytosol)
   Genes: WP_080798415.1 or WP_080801036.1 or WP_080804914.1 or WP_080809009.1